# Redox homeostasis > tocopherol biosynthesis > gamma-tocopherol methyltransferase (VTE4/TMT)

Organism: Beta vulgaris subsp. vulgaris
Source: MapMan bin assignment (MapMan store resource 534)

Genes assigned to this bin (1):
- bv3_049450_nsog

Identifier: 10.6.6
Parent bin: Redox homeostasis > tocopherol biosynthesis
